Coenzyme A biosynthesis in Sphingobacterium alkalisoli

Class: Cofactor biosynthesis. Proteins placed by automatic annotation (unreviewed entries).

Sub-pathway: CoA from (R)-pantothenate
Step 1 of 5: pantothenate kinase (EC 2.7.1.33). Genes: coaA (FAZ19_16615, A0A4U0H0Y4)
  (R)-pantothenate + ATP = (R)-4'-phosphopantothenate + ADP + H(+) [RHEA:16373]
Step 3 of 5: phosphopantothenoylcysteine decarboxylase (EC 4.1.1.36); phosphopantothenate--cysteine ligase (CTP) (EC 6.3.2.5). Genes: coaBC (FAZ19_21880, A0A4U0GQP7)
  N-[(R)-4-phosphopantothenoyl]-L-cysteine + H(+) = (R)-4'-phosphopantetheine + CO2 [RHEA:16793]
  (R)-4'-phosphopantothenate + L-cysteine + CTP = N-[(R)-4-phosphopantothenoyl]-L-cysteine + CMP + diphosphate + H(+) [RHEA:19397]
Step 4 of 5: pantetheine-phosphate adenylyltransferase (EC 2.7.7.3). Genes: coaD (FAZ19_12430, A0A4U0H319)
  (R)-4'-phosphopantetheine + ATP + H(+) = 3'-dephospho-CoA + diphosphate [RHEA:19801]
Step 5 of 5: dephospho-CoA kinase (EC 2.7.1.24). Genes: coaE (FAZ19_08030, A0A4U0H534)
  3'-dephospho-CoA + ATP = ADP + CoA + H(+) [RHEA:18245]
